Selenocysteinyl-tRNA(Sec) biosynthesis in Actinacidiphila yanglinensis

Class: Aminoacyl-tRNA biosynthesis. Proteins placed by automatic annotation (unreviewed entries).

Sub-pathway: L-seryl-tRNA(Sec) from L-serine and tRNA(Sec)
Step 1 of 1: serine--tRNA ligase (EC 6.1.1.11). Genes: serS (SAMN05216223_105262, A0A1H6A9P8)
  tRNA(Sec) + L-serine + ATP = L-seryl-tRNA(Sec) + AMP + diphosphate + H(+) [RHEA:42580]
  tRNA(Ser) + L-serine + ATP = L-seryl-tRNA(Ser) + AMP + diphosphate + H(+) [RHEA:12292]
